Pathway: Histidine metabolism - Steroidobacter denitrificans
KEGG pathway sdf00340
Organism: Steroidobacter denitrificans (Prokaryotes > Bacteria > other Gammaproteobacteria > Steroidobacter)
Genes are placed on KEGG's reference pathway by orthology. The organism may not use every step.
Class: Metabolism > Amino acid metabolism

Histidine biosynthesis, PRPP => histidine (module M00026, partly present):
1. 5-Phospho-alpha-D-ribose 1-diphosphate <=> 1-(5-Phospho-D-ribosyl)-ATP. 1-(5-Phospho-D-ribosyl)-ATP + Diphosphate <=> ATP + 5-Phospho-alpha-D-ribose 1-diphosphate (R01071, EC 2.4.2.17). Catalysed by ATP phosphoribosyltransferase: hisG (ACG33_07650).
2. 1-(5-Phospho-D-ribosyl)-ATP => Phosphoribosyl-AMP. 1-(5-Phospho-D-ribosyl)-ATP + H2O <=> Phosphoribosyl-AMP + Diphosphate (R04035, EC 3.6.1.31). Catalysed by phosphoribosyl-AMP cyclohydrolase / phosphoribosyl-ATP pyrophosphohydrolase: ACG33_07620.
3. Phosphoribosyl-AMP => 5-(5-Phospho-D-ribosylaminoformimino)-1-(5-phosphoribosyl)-imidazole-4-carboxamide. Phosphoribosyl-AMP + H2O <=> 5-(5-Phospho-D-ribosylaminoformimino)-1-(5-phosphoribosyl)-imidazole-4-carboxamide (R04037, EC 3.5.4.19). Catalysed by phosphoribosyl-AMP cyclohydrolase / phosphoribosyl-ATP pyrophosphohydrolase: ACG33_07620.
4. 5-(5-Phospho-D-ribosylaminoformimino)-1-(5-phosphoribosyl)-imidazole-4-carboxamide <=> N-(5'-Phospho-D-1'-ribulosylformimino)-5-amino-1-(5''-phospho-D-ribosyl)-4-imidazolecarboxamide (R04640, EC 5.3.1.16). Catalysed by phosphoribosylformimino-5-aminoimidazole carboxamide ribotide isomerase: ACG33_07630.
5. N-(5'-Phospho-D-1'-ribulosylformimino)-5-amino-1-(5''-phospho-D-ribosyl)-4-imidazolecarboxamide => D-erythro-1-(Imidazol-4-yl)glycerol 3-phosphate. N-(5'-Phospho-D-1'-ribulosylformimino)-5-amino-1-(5''-phospho-D-ribosyl)-4-imidazolecarboxamide + L-Glutamine <=> D-erythro-1-(Imidazol-4-yl)glycerol 3-phosphate + 1-(5'-Phosphoribosyl)-5-amino-4-imidazolecarboxamide + L-Glutamate (R04558, EC 4.3.2.10). Catalysed by imidazole glycerol-phosphate synthase subunit HisF: ACG33_07625; imidazole glycerol-phosphate synthase subunit HisH: ACG33_04780, hisH (ACG33_07635).
6. D-erythro-1-(Imidazol-4-yl)glycerol 3-phosphate => 3-(Imidazol-4-yl)-2-oxopropyl phosphate. Reaction R03457. No gene is listed for this step.
7. 3-(Imidazol-4-yl)-2-oxopropyl phosphate <=> L-Histidinol phosphate. L-Histidinol phosphate + 2-Oxoglutarate <=> 3-(Imidazol-4-yl)-2-oxopropyl phosphate + L-Glutamate (R03243, EC 2.6.1.9). Catalysed by histidinol-phosphate aminotransferase: ACG33_07100, ACG33_07640.
8. L-Histidinol phosphate => L-Histidinol. L-Histidinol phosphate + H2O <=> L-Histidinol + Orthophosphate (R03013, EC 3.1.3.15). Catalysed by histidinol-phosphatase: ACG33_01625.
9. L-Histidinol => L-Histidinal. L-Histidinol + NAD+ <=> L-Histidinal + NADH + H+ (R03012, EC 1.1.1.23). Catalysed by histidinol dehydrogenase: ACG33_07645.
10. L-Histidinal => L-Histidine. L-Histidinal + H2O + NAD+ <=> L-Histidine + NADH + H+ (R01163, EC 1.1.1.23). Catalysed by histidinol dehydrogenase: ACG33_07645.

Further reactions:
L-Glutamate + L-Cysteine => gamma-L-Glutamyl-L-cysteine. ATP + L-Glutamate + L-Cysteine <=> ADP + Orthophosphate + gamma-L-Glutamyl-L-cysteine (R00894, EC 6.3.2.2). Catalysed by glutamate---cysteine ligase: ACG33_00680.
Imidazole-4-acetaldehyde => Imidazole-4-acetate. Imidazole-4-acetaldehyde + NAD+ + H2O <=> Imidazole-4-acetate + NADH + H+ (R04065, EC 1.2.1.3). Catalysed by aldehyde dehydrogenase (NAD+): ACG33_03585, ACG33_12920.
